Nitrogen metabolism in Zopfia rhizophila CBS 207.26

Class: Energy metabolism. Proteins placed by automatic annotation (unreviewed entries).

Member: glutamate synthase (NADH) (EC 1.4.1.14). Genes: K469DRAFT_585413 (A0A6A6DWF7)
  2 L-glutamate + NAD(+) = L-glutamine + 2-oxoglutarate + NADH + H(+) [RHEA:13753]
